L-phenylalanine biosynthesis in Zobellella taiwanensis

Class: Amino-acid biosynthesis. Proteins placed by automatic annotation (unreviewed entries).

Sub-pathway: phenylpyruvate from prephenate
Step 1 of 1: prephenate dehydratase (EC 4.2.1.51). Genes: C7I36_06540 (A0A2P7R2X7)
  prephenate + H(+) = 3-phenylpyruvate + CO2 + H2O [RHEA:21648]
